Wax and plasmalogen biosynthesis

Organism: Sus scrofa
Source: Reactome R-SSC-8848584; GO: lipid metabolic process (GO:0006629)

Inferred computationally, by protein orthology, from the curated human pathway; names of forms and residue numbers follow that pathway's proteins.

References, PMID: 11275267, 15220349, 10553003, 15220348

Parent pathway: Metabolism of lipids
Child pathways:
- Plasmalogen biosynthesis
- Wax biosynthesis

Genes (sub-pathways included) (6): AGPS, AWAT2, DHRS7B, FAR1, FAR2, GNPAT